L-methionine degradation I (to L-homocysteine)

Organism: Nelumbo nucifera
Source: SacredlotusCyc enzyme list, placed on PMN pathways by enzyme name (computationally predicted pathway/genome database)

Reaction steps:
1. ATP + L-methionine + H2O => S-adenosyl-L-methionine + phosphate + diphosphate (EC 2.5.1.6; S-ADENMETSYN-RXN)
   enzyme: methionine adenosyltransferase, encoded by LOC104586311, LOC104611256, LOC104604526, LOC104607120
2. S-adenosyl-L-methionine + a demethylated methyl acceptor => S-adenosyl-L-homocysteine + a methylated methyl acceptor + H+ (EC 2.1.1; RXN-7605)
   no enzyme is linked to this step in the database
3. S-adenosyl-L-homocysteine + H2O => L-homocysteine + adenosine (EC 3.3.1.1; ADENOSYLHOMOCYSTEINASE-RXN)
   enzyme: adenosylhomocysteinase, encoded by LOC104594645, LOC104605109, LOC104590561

Genes (7): LOC104586311, LOC104611256, LOC104604526, LOC104607120, LOC104594645, LOC104605109, LOC104590561

Identifier: METHIONINE-DEG1-PWY
Pathway class: L-methionine Degradation
Evidence in the reference record: computational

Summary (from the reference record of this pathway):
In the degradation pathway shown here, L-methionine is first metabolized toS-adenosyl-L-methionine (SAM), a compound that mediates most biological methylations. In the second reaction, the S-methyl group is transferred to other acceptors in a transmethylation step. The product, S-adenosyl-L-homocysteine, is then hydrolyzed to L-homocysteine and adenosine. L-homocysteine is a branch point. In rats and humans approximately half of the homocysteine formed is remethylated back to methionine via two salvage pathways, one involving methionine synthase (EC 2.1.1.13), and the other involving betaine-homocysteine S-methyltransferase (EC 2.1.1.5) (see methionine salvage II (mammalia)). The remainder of the homocysteine is degraded further. The first step is the condensation with serine to form L-cystathionine. cystathionine γ-lyase catalyzes cleavage of the C-γ-S bond of L-cystathionine, yielding L-cysteine, 2-oxobutanoate and ammonia in a transsulfuration reaction (see cysteine biosynthesis/homocysteine degradation) [PMID 3309559, 15539209].
